EMBL GEMs Sunxiuqinia elliptica CGMCC 1 9156: Glycerophospholipid metabolism
Organism: Sunxiuqinia elliptica CGMCC 1 9156
93 reactions and 14 genes.
The model file names no subsystems; reactions are grouped by the subsystem or pathway that their identifiers have in BiGG, VMH, KEGG or MetaCyc, so a group may be only a fragment of its pathway.

1. 2-acyl-glycerophospho-ethanolamine acyltransferase (n-C16:0) (2AGPEAT160), EC 2.3.1.40
   2-Acyl-sn-glycero-3-phosphoethanolamine (n-C16:0) + ATP + Hexadecanoate (n-C16:0) → AMP + Phosphatidylethanolamine (dihexadecanoyl, n-C16:0) + Diphosphate  (cytosol)
   Genes: WP_093918998.1

2. 2-acyl-glycerophospho-glycerol acyltransferase (n-C16:0) (2AGPGAT160)
   2-Acyl-sn-glycero-3-phosphoglycerol (n-C16:0) + ATP + Hexadecanoate (n-C16:0) → AMP + Phosphatidylglycerol (dihexadecanoyl, n-C16:0) + Diphosphate  (cytosol)
   Genes: WP_093918998.1

3. Acyl-(acyl carrier protein):phosphate acyltransferase (C18:0) (ACPPAT180)
   H+ + Octadecanoyl-ACP (n-C18:0ACP) + Phosphate → Acyl carrier protein + Octadecanoyl-phosphate (n-C18:0)  (cytosol)

4. Acylphosphatase (C18:0) (APH180)
   H2O + Octadecanoyl-phosphate (n-C18:0) → 2 H+ + Octadecanoate (n-C18:0) + Phosphate  (cytosol)
   Genes: WP_093918844.1

5. 2-acyl-glycerophospho-ethanolamine acyltransferase (n-C18:0) (2AGPEAT180), EC 2.3.1.40
   2-Acyl-sn-glycero-3-phosphoethanolamine (n-C18:0) + ATP + Octadecanoate (n-C18:0) → AMP + Phosphatidylethanolamine (dioctadecanoyl, n-C18:0) + Diphosphate  (cytosol)
   Genes: WP_093918998.1

6. 2-acyl-glycerophospho-glycerol acyltransferase (n-C18:0) (2AGPGAT180)
   2-Acyl-sn-glycero-3-phosphoglycerol (n-C18:0) + ATP + Octadecanoate (n-C18:0) → AMP + Phosphatidylglycerol (dioctadecanoyl, n-C18:0) + Diphosphate  (cytosol)
   Genes: WP_093918998.1

7. Acyl-(acyl carrier protein):phosphate acyltransferase (C18:1) (ACPPAT181)
   H+ + Cis-octadec-11-enoyl-[acyl-carrier protein] (n-C18:1) + Phosphate → Acyl carrier protein + Octadecanoyl-phosphate (n-C18:1)  (cytosol)

8. Acylphosphatase (C18:1) (APH181)
   H2O + Octadecanoyl-phosphate (n-C18:1) → 2 H+ + Octadecenoate (n-C18:1) + Phosphate  (cytosol)
   Genes: WP_093918844.1

9. 2-acyl-glycerophospho-ethanolamine acyltransferase (n-C18:1) (2AGPEAT181)
   2-Acyl-sn-glycero-3-phosphoethanolamine (n-C18:1) + ATP + Octadecenoate (n-C18:1) → AMP + Phosphatidylethanolamine (dioctadec-11-enoyl, n-C18:1) + Diphosphate  (cytosol)
   Genes: WP_093918998.1

10. 2-acyl-glycerophospho-glycerol acyltransferase (n-C18:1) (2AGPGAT181)
   2-Acyl-sn-glycero-3-phosphoglycerol (n-C18:1) + ATP + Octadecenoate (n-C18:1) → AMP + Phosphatidylglycerol (dioctadec-11-enoyl, n-C18:1) + Diphosphate  (cytosol)
   Genes: WP_093918998.1

11. Diacylglycerol kinase (n-C12:0) (DAGK120)
   1,2-Diacyl-sn-glycerol (didodecanoyl, n-C12:0) + ATP → ADP + H+ + 1,2-didodecanoyl-sn-glycerol 3-phosphate  (cytosol)
   Genes: WP_093919102.1

12. CDP-diacylglycerol synthetase (n-C12:0) (DASYN120), EC 2.7.7.41
   CTP + H+ + 1,2-didodecanoyl-sn-glycerol 3-phosphate → CDP-1,2-didodecanoylglycerol + Diphosphate  (cytosol)
   Genes: WP_093920953.1 or WP_093921052.1

13. Phosphatidylserine syntase (n-C12:0) (PSSA120), EC 2.7.8.8
   CDP-1,2-didodecanoylglycerol + L-Serine → CMP + H+ + Phosphatidylserine (didodecanoyl, n-C12:0)  (cytosol)
   Genes: WP_093921054.1

14. Phosphatidylserine decarboxylase (n-C12:0) (PSD120), EC 4.1.1.65
   H+ + Phosphatidylserine (didodecanoyl, n-C12:0) → CO2 + Phosphatidylethanolamine (didodecanoyl, n-C12:0)  (cytosol)
   Genes: WP_093921053.1

15. Diacylglycerol kinase (n-C14:0) (DAGK140)
   1,2-Diacyl-sn-glycerol (ditetradecanoyl, n-C14:0) + ATP → ADP + H+ + 1,2-ditetradecanoyl-sn-glycerol 3-phosphate  (cytosol)
   Genes: WP_093919102.1

16. CDP-diacylglycerol synthetase (n-C14:0) (DASYN140), EC 2.7.7.41
   CTP + H+ + 1,2-ditetradecanoyl-sn-glycerol 3-phosphate → CDP-1,2-ditetradecanoylglycerol + Diphosphate  (cytosol)
   Genes: WP_093920953.1 or WP_093921052.1

17. Phosphatidylserine syntase (n-C14:0) (PSSA140)
   CDP-1,2-ditetradecanoylglycerol + L-Serine → CMP + H+ + Phosphatidylserine (ditetradecanoyl, n-C14:0)  (cytosol)
   Genes: WP_093921054.1

18. Phosphatidylserine decarboxylase (n-C14:0) (PSD140)
   H+ + Phosphatidylserine (ditetradecanoyl, n-C14:0) → CO2 + Phosphatidylethanolamine (ditetradecanoyl, n-C14:0)  (cytosol)
   Genes: WP_093921053.1

19. Diacylglycerol kinase (n-C14:1) (DAGK141)
   1,2-Diacyl-sn-glycerol (ditetradec-7-enoyl, n-C14:1) + ATP → ADP + H+ + 1,2-ditetradec-7-enoyl-sn-glycerol 3-phosphate  (cytosol)
   Genes: WP_093919102.1

20. CDP-diacylglycerol synthetase (n-C14:1) (DASYN141), EC 2.7.7.41
   CTP + H+ + 1,2-ditetradec-7-enoyl-sn-glycerol 3-phosphate → CDP-1,2-ditetradec-7-enoylglycerol + Diphosphate  (cytosol)
   Genes: WP_093921052.1

21. Phosphatidylglycerol synthase (n-C14:1) (PGSA141)
   CDP-1,2-ditetradec-7-enoylglycerol + Glycerol 3-phosphate → CMP + H+ + Phosphatidylglycerophosphate (ditetradec-7-enoyl, n-C14:1)  (cytosol)

22. Phosphatidylglycerol phosphate phosphatase (n-C14:1) (PGPP141)
   H2O + Phosphatidylglycerophosphate (ditetradec-7-enoyl, n-C14:1) → Phosphatidylglycerol (ditetradec-7-enoyl, n-C14:1) + Phosphate  (cytosol)

23. Diacylglycerol kinase (n-C16:0) (DAGK160), EC 2.7.1.107
   1,2-Diacyl-sn-glycerol (dihexadecanoyl, n-C16:0) + ATP → ADP + H+ + 1,2-dihexadecanoyl-sn-glycerol 3-phosphate  (cytosol)
   Genes: WP_093919102.1

24. CDP-diacylglycerol synthetase (n-C16:0) (DASYN160), EC 2.7.7.41
   CTP + H+ + 1,2-dihexadecanoyl-sn-glycerol 3-phosphate → CDP-1,2-dihexadecanoylglycerol + Diphosphate  (cytosol)
   Genes: WP_093920953.1 or WP_093921052.1

25. Phosphatidylserine syntase (n-C16:0) (PSSA160), EC 2.7.8.8
   CDP-1,2-dihexadecanoylglycerol + L-Serine → CMP + H+ + Phosphatidylserine (dihexadecanoyl, n-C16:0)  (cytosol)
   Genes: WP_093921054.1

26. Phosphatidylserine decarboxylase (n-C16:0) (PSD160), EC 4.1.1.65
   H+ + Phosphatidylserine (dihexadecanoyl, n-C16:0) → CO2 + Phosphatidylethanolamine (dihexadecanoyl, n-C16:0)  (cytosol)
   Genes: WP_093921053.1

27. Diacylglycerol kinase (n-C16:1) (DAGK161)
   1,2-Diacyl-sn-glycerol (dihexadec-9-enoyl, n-C16:1) + ATP → ADP + H+ + 1,2-dihexadec-9-enoyl-sn-glycerol 3-phosphate  (cytosol)
   Genes: WP_093919102.1

28. CDP-diacylglycerol synthetase (n-C16:1) (DASYN161), EC 2.7.7.41
   CTP + H+ + 1,2-dihexadec-9-enoyl-sn-glycerol 3-phosphate → CDP-1,2-dihexadec-9-enoylglycerol + Diphosphate  (cytosol)
   Genes: WP_093920953.1 or WP_093921052.1

29. Phosphatidylserine syntase (n-C16:1) (PSSA161), EC 2.7.8.8
   CDP-1,2-dihexadec-9-enoylglycerol + L-Serine → CMP + H+ + Phosphatidylserine (dihexadec-9-enoyl, n-C16:1)  (cytosol)
   Genes: WP_093921054.1

30. Phosphatidylserine decarboxylase (n-C16:1) (PSD161), EC 4.1.1.65
   H+ + Phosphatidylserine (dihexadec-9-enoyl, n-C16:1) → CO2 + Phosphatidylethanolamine (dihexadec-9enoyl, n-C16:1)  (cytosol)
   Genes: WP_093921053.1

31. Diacylglycerol kinase (n-C18:0) (DAGK180)
   1,2-Diacyl-sn-glycerol (dioctadecanoyl, n-C18:0) + ATP → ADP + H+ + 1,2-dioctadecanoyl-sn-glycerol 3-phosphate  (cytosol)
   Genes: WP_093919102.1

32. CDP-diacylglycerol synthetase (n-C18:0) (DASYN180), EC 2.7.7.41
   CTP + H+ + 1,2-dioctadecanoyl-sn-glycerol 3-phosphate → CDP-1,2-dioctadecanoylglycerol + Diphosphate  (cytosol)
   Genes: WP_093920953.1 or WP_093921052.1

33. Phosphatidylserine syntase (n-C18:0) (PSSA180), EC 2.7.8.8
   CDP-1,2-dioctadecanoylglycerol + L-Serine → CMP + H+ + Phosphatidylserine (dioctadecanoyl, n-C18:0)  (cytosol)
   Genes: WP_093921054.1

34. Phosphatidylserine decarboxylase (n-C18:0) (PSD180), EC 4.1.1.65
   H+ + Phosphatidylserine (dioctadecanoyl, n-C18:0) → CO2 + Phosphatidylethanolamine (dioctadecanoyl, n-C18:0)  (cytosol)
   Genes: WP_093921053.1

35. Diacylglycerol kinase (n-C18:1) (DAGK181)
   1,2-Diacyl-sn-glycerol (dioctadec-11-enoyl, n-C18:1) + ATP → ADP + H+ + 1,2-dioctadec-11-enoyl-sn-glycerol 3-phosphate  (cytosol)
   Genes: WP_093919102.1

36. CDP-diacylglycerol synthetase (n-C18:1) (DASYN181), EC 2.7.7.41
   CTP + H+ + 1,2-dioctadec-11-enoyl-sn-glycerol 3-phosphate → CDP-1,2-dioctadec-11-enoylglycerol + Diphosphate  (cytosol)
   Genes: WP_093920953.1 or WP_093921052.1

37. Phosphatidylserine syntase (n-C18:1) (PSSA181), EC 2.7.8.8
   CDP-1,2-dioctadec-11-enoylglycerol + L-Serine → CMP + H+ + Phosphatidylserine (dioctadec-11-enoyl, n-C18:1)  (cytosol)
   Genes: WP_093921054.1

38. Phosphatidylserine decarboxylase (n-C18:1) (PSD181), EC 4.1.1.65
   H+ + Phosphatidylserine (dioctadec-11-enoyl, n-C18:1) → CO2 + Phosphatidylethanolamine (dioctadec-11-enoyl, n-C18:1)  (cytosol)
   Genes: WP_093921053.1

39. Lysophospholipase L2 (2-acylglycerophosphotidate, n-C18:1) (LPLIPAL2A181)
   2-octadec-11-enoyl-sn-glycerol 3-phosphate + H2O → Glycerol 3-phosphate + 2 H+ + Octadecenoate (n-C18:1)  (cytosol)

40. Glycerol-3-phosphate acyltransferase (C12:0) (G3PAT120), EC 2.3.1.15
   Dodecanoyl-ACP (n-C12:0ACP) + Glycerol 3-phosphate → 1-dodecanoyl-sn-glycerol 3-phosphate + Acyl carrier protein  (cytosol)

41. 1-tetradecanoyl-sn-glycerol 3-phosphate O-acyltransferase (n-C12:0) (AGPAT120), EC 2.3.1.51
   1-dodecanoyl-sn-glycerol 3-phosphate + Dodecanoyl-ACP (n-C12:0ACP) → Acyl carrier protein + 1,2-didodecanoyl-sn-glycerol 3-phosphate  (cytosol)
   Genes: WP_093921648.1

42. Glycerol-3-phosphate acyltransferase (C14:0) (G3PAT140), EC 2.3.1.15
   Glycerol 3-phosphate + Myristoyl-ACP (n-C14:0ACP) → 1-tetradecanoyl-sn-glycerol 3-phosphate + Acyl carrier protein  (cytosol)

43. 1-tetradecanoyl-sn-glycerol 3-phosphate O-acyltransferase (n-C14:0) (AGPAT140), EC 2.3.1.51
   1-tetradecanoyl-sn-glycerol 3-phosphate + Myristoyl-ACP (n-C14:0ACP) → Acyl carrier protein + 1,2-ditetradecanoyl-sn-glycerol 3-phosphate  (cytosol)
   Genes: WP_093921648.1

44. Glycerol-3-phosphate acyltransferase (C14:1) (G3PAT141), EC 2.3.1.15
   Glycerol 3-phosphate + Cis-tetradec-7-enoyl-[acyl-carrier protein] (n-C14:1) → 1-tetradec-7-enoyl-sn-glycerol 3-phosphate + Acyl carrier protein  (cytosol)

45. 1-tetradec-7-enoyl-sn-glycerol 3-phosphate O-acyltransferase (n-C14:1) (AGPAT141), EC 2.3.1.51
   1-tetradec-7-enoyl-sn-glycerol 3-phosphate + Cis-tetradec-7-enoyl-[acyl-carrier protein] (n-C14:1) → Acyl carrier protein + 1,2-ditetradec-7-enoyl-sn-glycerol 3-phosphate  (cytosol)
   Genes: WP_093921648.1

46. Glycerol-3-phosphate acyltransferase (C16:0) (G3PAT160), EC 2.3.1.15
   Glycerol 3-phosphate + Palmitoyl-ACP (n-C16:0ACP) → 1-hexadecanoyl-sn-glycerol 3-phosphate + Acyl carrier protein  (cytosol)

47. 1-hexadecanoyl-sn-glycerol 3-phosphate O-acyltransferase (n-C16:0) (AGPAT160), EC 2.3.1.51
   1-hexadecanoyl-sn-glycerol 3-phosphate + Palmitoyl-ACP (n-C16:0ACP) → Acyl carrier protein + 1,2-dihexadecanoyl-sn-glycerol 3-phosphate  (cytosol)
   Genes: WP_093921648.1

48. Glycerol-3-phosphate acyltransferase (C16:1) (G3PAT161), EC 2.3.1.15
   Glycerol 3-phosphate + Cis-hexadec-9-enoyl-[acyl-carrier protein] (n-C16:1) → 1-hexadec-9-enoyl-sn-glycerol 3-phosphate + Acyl carrier protein  (cytosol)

49. 1-hexadec-7-enoyl-sn-glycerol 3-phosphate O-acyltransferase (n-C16:1) (AGPAT161), EC 2.3.1.51
   1-hexadec-9-enoyl-sn-glycerol 3-phosphate + Cis-hexadec-9-enoyl-[acyl-carrier protein] (n-C16:1) → Acyl carrier protein + 1,2-dihexadec-9-enoyl-sn-glycerol 3-phosphate  (cytosol)
   Genes: WP_093921648.1

50. Glycerol-3-phosphate acyltransferase (C18:0) (G3PAT180), EC 2.3.1.15
   Glycerol 3-phosphate + Octadecanoyl-ACP (n-C18:0ACP) → 1-octadecanoyl-sn-glycerol 3-phosphate + Acyl carrier protein  (cytosol)

51. 1-octadecanoyl-sn-glycerol 3-phosphate O-acyltransferase (n-C18:0) (AGPAT180), EC 2.3.1.51
   1-octadecanoyl-sn-glycerol 3-phosphate + Octadecanoyl-ACP (n-C18:0ACP) → Acyl carrier protein + 1,2-dioctadecanoyl-sn-glycerol 3-phosphate  (cytosol)
   Genes: WP_093921648.1

52. Glycerol-3-phosphate acyltransferase (C18:1) (G3PAT181), EC 2.3.1.15
   Glycerol 3-phosphate + Cis-octadec-11-enoyl-[acyl-carrier protein] (n-C18:1) → 1-octadec-11-enoyl-sn-glycerol 3-phosphate + Acyl carrier protein  (cytosol)

53. 1-octadec-7-enoyl-sn-glycerol 3-phosphate O-acyltransferase (n-C18:1) (AGPAT181), EC 2.3.1.51
   1-octadec-11-enoyl-sn-glycerol 3-phosphate + Cis-octadec-11-enoyl-[acyl-carrier protein] (n-C18:1) → Acyl carrier protein + 1,2-dioctadec-11-enoyl-sn-glycerol 3-phosphate  (cytosol)
   Genes: WP_093921648.1

54. Glycerol-3-phosphate dehydrogenase (NAD) (G3PD1), EC 1.1.1.94
   Glycerol 3-phosphate + NAD+ ⇌ Dihydroxyacetone phosphate + H+ + NADH  (cytosol)
   Genes: WP_093920624.1 or WP_093921229.1

55. Lysophospholipase L2 (2-acylglycerophosphoethanolamine, n-C12:0) (LPLIPAL2E120)
   2-Acyl-sn-glycero-3-phosphoethanolamine (n-C12:0) + H2O → Dodecanoate (n-C12:0) + Sn-Glycero-3-phosphoethanolamine + H+  (cytosol)

56. 2-acyl-glycerophospho-ethanolamine acyltransferase (n-C12:0) (2AGPEAT120)
   2-Acyl-sn-glycero-3-phosphoethanolamine (n-C12:0) + ATP + Dodecanoate (n-C12:0) → AMP + Phosphatidylethanolamine (didodecanoyl, n-C12:0) + Diphosphate  (cytosol)
   Genes: WP_093918998.1

57. 2-acyl-glycerophospho-glycerol acyltransferase (n-C12:0) (2AGPGAT120)
   2-Acyl-sn-glycero-3-phosphoglycerol (n-C12:0) + ATP + Dodecanoate (n-C12:0) → AMP + Phosphatidylglycerol (didodecanoyl, n-C12:0) + Diphosphate  (cytosol)
   Genes: WP_093918998.1

58. Glycerophosphodiester phosphodiesterase (Glycerophosphoethanolamine) (GPDDA2), EC 3.1.4.46
   Sn-Glycero-3-phosphoethanolamine + H2O → Ethanolamine + Glycerol 3-phosphate + H+  (cytosol)
   Genes: WP_093919076.1 or WP_093919340.1 or WP_093919386.1 or WP_093919880.1

59. Lysophospholipase L2 (2-acylglycerophosphoethanolamine, n-C14:0) (LPLIPAL2E140)
   2-Acyl-sn-glycero-3-phosphoethanolamine (n-C14:0) + H2O → Sn-Glycero-3-phosphoethanolamine + H+ + Tetradecanoate (n-C14:0)  (cytosol)

60. 2-acyl-glycerophospho-ethanolamine acyltransferase (n-C14:0) (2AGPEAT140)
   2-Acyl-sn-glycero-3-phosphoethanolamine (n-C14:0) + ATP + Tetradecanoate (n-C14:0) → AMP + Phosphatidylethanolamine (ditetradecanoyl, n-C14:0) + Diphosphate  (cytosol)
   Genes: WP_093918998.1

61. 2-acyl-glycerophospho-glycerol acyltransferase (n-C14:0) (2AGPGAT140)
   2-Acyl-sn-glycero-3-phosphoglycerol (n-C14:0) + ATP + Tetradecanoate (n-C14:0) → AMP + Phosphatidylglycerol (ditetradecanoyl, n-C14:0) + Diphosphate  (cytosol)
   Genes: WP_093918998.1

62. Lysophospholipase L2 (2-acylglycerophosphoethanolamine, n-C16:1) (LPLIPAL2E161)
   2-Acyl-sn-glycero-3-phosphoethanolamine (n-C16:1) + H2O → Sn-Glycero-3-phosphoethanolamine + H+ + Hexadecenoate (n-C16:1)  (cytosol)

63. 2-acyl-glycerophospho-ethanolamine acyltransferase (n-C16:1) (2AGPEAT161)
   2-Acyl-sn-glycero-3-phosphoethanolamine (n-C16:1) + ATP + Hexadecenoate (n-C16:1) → AMP + Phosphatidylethanolamine (dihexadec-9enoyl, n-C16:1) + Diphosphate  (cytosol)
   Genes: WP_093918998.1

64. 2-acyl-glycerophospho-glycerol acyltransferase (n-C16:1) (2AGPGAT161)
   2-Acyl-sn-glycero-3-phosphoglycerol (n-C16:1) + ATP + Hexadecenoate (n-C16:1) → AMP + Phosphatidylglycerol (dihexadec-9-enoyl, n-C16:1) + Diphosphate  (cytosol)
   Genes: WP_093918998.1

65. Lysophospholipase L2 (2-acylglycerophosphoethanolamine, n-C18:0) (LPLIPAL2E180), EC 3.1.1.5
   2-Acyl-sn-glycero-3-phosphoethanolamine (n-C18:0) + H2O → Sn-Glycero-3-phosphoethanolamine + H+ + Octadecanoate (n-C18:0)  (cytosol)

66. Lysophospholipase L2 (2-acylglycerophosphoglycerol, n-C14:1) (LPLIPAL2G141)
   2-Acyl-sn-glycero-3-phosphoglycerol (n-C14:1) + H2O → Glycerophosphoglycerol + H+ + Tetradecenoate (n-C14:1)  (cytosol)

67. Glycerophosphodiester phosphodiesterase (Glycerophosphoglycerol) (GPDDA4), EC 3.1.4.46
   Glycerophosphoglycerol + H2O → Glycerol + Glycerol 3-phosphate + H+  (cytosol)
   Genes: WP_093919076.1 or WP_093919340.1 or WP_093919386.1 or WP_093919880.1

68. 2-acyl-glycerophospho-ethanolamine acyltransferase (n-C14:1) (2AGPEAT141)
   2-Acyl-sn-glycero-3-phosphoethanolamine (n-C14:1) + ATP + Tetradecenoate (n-C14:1) → AMP + Phosphatidylethanolamine (ditetradec-7-enoyl, n-C14:1) + Diphosphate  (cytosol)
   Genes: WP_093918998.1

69. Phosphatidate phosphatase (periplasmic, n-C12:0) (PAPA120pp)
   H2O + 1,2-didodecanoyl-sn-glycerol 3-phosphate → 1,2-Diacyl-sn-glycerol (didodecanoyl, n-C12:0) + Phosphate  (periplasm)

70. Phosphatidate phosphatase (periplasmic, n-C14:0) (PAPA140pp)
   H2O + 1,2-ditetradecanoyl-sn-glycerol 3-phosphate → 1,2-Diacyl-sn-glycerol (ditetradecanoyl, n-C14:0) + Phosphate  (periplasm)

71. Phosphatidate phosphatase (periplasmic, n-C14:1) (PAPA141pp)
   H2O + 1,2-ditetradec-7-enoyl-sn-glycerol 3-phosphate → 1,2-Diacyl-sn-glycerol (ditetradec-7-enoyl, n-C14:1) + Phosphate  (periplasm)

72. Phosphatidate phosphatase (periplasmic, n-C16:0) (PAPA160pp), EC 3.1.3.4
   H2O + 1,2-dihexadecanoyl-sn-glycerol 3-phosphate → 1,2-Diacyl-sn-glycerol (dihexadecanoyl, n-C16:0) + Phosphate  (periplasm)

73. Phosphatidate phosphatase (periplasmic, n-C16:1) (PAPA161pp)
   H2O + 1,2-dihexadec-9-enoyl-sn-glycerol 3-phosphate → 1,2-Diacyl-sn-glycerol (dihexadec-9-enoyl, n-C16:1) + Phosphate  (periplasm)

74. Phosphatidate phosphatase (periplasmic, n-C18:0) (PAPA180pp)
   H2O + 1,2-dioctadecanoyl-sn-glycerol 3-phosphate → 1,2-Diacyl-sn-glycerol (dioctadecanoyl, n-C18:0) + Phosphate  (periplasm)

75. Phosphatidate phosphatase (periplasmic, n-C18:1) (PAPA181pp)
   H2O + 1,2-dioctadec-11-enoyl-sn-glycerol 3-phosphate → 1,2-Diacyl-sn-glycerol (dioctadec-11-enoyl, n-C18:1) + Phosphate  (periplasm)

76. Phospholipase A1 (phosphatidate, n-C18:1) (periplasm) (PLIPA1A181pp)
   H2O + 1,2-dioctadec-11-enoyl-sn-glycerol 3-phosphate → 2-octadec-11-enoyl-sn-glycerol 3-phosphate + Octadecenoate (n-C18:1)  (periplasm)

77. Phospholipase A1 (phosphatidylethanolamine, n-C12:0) (periplasm) (PLIPA1E120pp)
   H2O + Phosphatidylethanolamine (didodecanoyl, n-C12:0) → 2-Acyl-sn-glycero-3-phosphoethanolamine (n-C12:0) + Dodecanoate (n-C12:0) + H+  (periplasm)

78. Phospholipase A1 (phosphatidylethanolamine, n-C14:0) (periplasm) (PLIPA1E140pp)
   H2O + Phosphatidylethanolamine (ditetradecanoyl, n-C14:0) → 2-Acyl-sn-glycero-3-phosphoethanolamine (n-C14:0) + H+ + Tetradecanoate (n-C14:0)  (periplasm)

79. Phospholipase A1 (phosphatidylethanolamine, n-C14:1) (periplasm) (PLIPA1E141pp)
   H2O + Phosphatidylethanolamine (ditetradec-7-enoyl, n-C14:1) → 2-Acyl-sn-glycero-3-phosphoethanolamine (n-C14:1) + H+ + Tetradecenoate (n-C14:1)  (periplasm)

80. Phospholipase A1 (phosphatidylethanolamine, n-C16:1) (periplasm) (PLIPA1E161pp)
   H2O + Phosphatidylethanolamine (dihexadec-9enoyl, n-C16:1) → 2-Acyl-sn-glycero-3-phosphoethanolamine (n-C16:1) + H+ + Hexadecenoate (n-C16:1)  (periplasm)

81. Phospholipase A1 (phosphatidylethanolamine, n-C18:0) (periplasm) (PLIPA1E180pp), EC 3.1.1.32
   H2O + Phosphatidylethanolamine (dioctadecanoyl, n-C18:0) → 2-Acyl-sn-glycero-3-phosphoethanolamine (n-C18:0) + H+ + Octadecanoate (n-C18:0)  (periplasm)

82. Phospholipase A1 (phosphatidylethanolamine, n-C18:1) (periplasm) (PLIPA1E181pp)
   H2O + Phosphatidylethanolamine (dioctadec-11-enoyl, n-C18:1) → 2-Acyl-sn-glycero-3-phosphoethanolamine (n-C18:1) + H+ + Octadecenoate (n-C18:1)  (periplasm)

83. Phospholipase A1 (phosphatidylglycerol, n-C12:0) (periplasm) (PLIPA1G120pp)
   H2O + Phosphatidylglycerol (didodecanoyl, n-C12:0) → 2-Acyl-sn-glycero-3-phosphoglycerol (n-C12:0) + Dodecanoate (n-C12:0) + H+  (periplasm)

84. Phospholipase A1 (phosphatidylglycerol, n-C14:0) (periplasm) (PLIPA1G140pp)
   H2O + Phosphatidylglycerol (ditetradecanoyl, n-C14:0) → 2-Acyl-sn-glycero-3-phosphoglycerol (n-C14:0) + H+ + Tetradecanoate (n-C14:0)  (periplasm)

85. Phospholipase A1 (phosphatidylglycerol, n-C14:1) (periplasm) (PLIPA1G141pp)
   H2O + Phosphatidylglycerol (ditetradec-7-enoyl, n-C14:1) → 2-Acyl-sn-glycero-3-phosphoglycerol (n-C14:1) + H+ + Tetradecenoate (n-C14:1)  (periplasm)

86. Phospholipase A1 (phosphatidylglycerol, n-C16:0) (periplasm) (PLIPA1G160pp)
   H2O + Phosphatidylglycerol (dihexadecanoyl, n-C16:0) → 2-Acyl-sn-glycero-3-phosphoglycerol (n-C16:0) + H+ + Hexadecanoate (n-C16:0)  (periplasm)

87. Phospholipase A1 (phosphatidylglycerol, n-C16:1) (periplasm) (PLIPA1G161pp)
   H2O + Phosphatidylglycerol (dihexadec-9-enoyl, n-C16:1) → 2-Acyl-sn-glycero-3-phosphoglycerol (n-C16:1) + H+ + Hexadecenoate (n-C16:1)  (periplasm)

88. Phospholipase A1 (phosphatidylglycerol, n-C18:0) (periplasm) (PLIPA1G180pp)
   H2O + Phosphatidylglycerol (dioctadecanoyl, n-C18:0) → 2-Acyl-sn-glycero-3-phosphoglycerol (n-C18:0) + H+ + Octadecanoate (n-C18:0)  (periplasm)

89. Phospholipase A1 (phosphatidylglycerol, n-C18:1) (periplasm) (PLIPA1G181pp)
   H2O + Phosphatidylglycerol (dioctadec-11-enoyl, n-C18:1) → 2-Acyl-sn-glycero-3-phosphoglycerol (n-C18:1) + H+ + Octadecenoate (n-C18:1)  (periplasm)

90. Phospholipase A2 (phosphatidate, n-C18:0) (periplasm) (PLIPA2A180pp), EC 3.1.1.4
   H2O + 1,2-dioctadecanoyl-sn-glycerol 3-phosphate → 1-octadecanoyl-sn-glycerol 3-phosphate + H+ + Octadecanoate (n-C18:0)  (periplasm)

91. Lysophospholipase L1 (2-acylglycerophosphotidate, n-C18:0) (periplasm) (LPLIPAL1A180pp), EC 3.1.1.5
   1-octadecanoyl-sn-glycerol 3-phosphate + H2O → Glycerol 3-phosphate + H+ + Octadecanoate (n-C18:0)  (periplasm)

92. Phospholipase A2 (phosphatidylethanolamine, n-C16:0) (periplasm) (PLIPA2E160pp)
   H2O + Phosphatidylethanolamine (dihexadecanoyl, n-C16:0) → 1-Acyl-sn-glycero-3-phosphoethanolamine (n-C16:0) + H+ + Hexadecanoate (n-C16:0)  (periplasm)

93. Lysophospholipase L1 (2-acylglycerophosphoethanolamine, n-C16:0) (periplasm) (LPLIPAL1E160pp)
   1-Acyl-sn-glycero-3-phosphoethanolamine (n-C16:0) + H2O → Sn-Glycero-3-phosphoethanolamine + H+ + Hexadecanoate (n-C16:0)  (periplasm)